Organism: Mycolicibacterium flavescens. Proteins placed by automatic annotation (unreviewed entries).

Sub-pathway: L-threonine from L-aspartate
Step 1 of 5: aspartate kinase (EC 2.7.2.4). Genes: BHQ18_19955 (A0A1E3REW3)
  L-aspartate + ATP = 4-phospho-L-aspartate + ADP [RHEA:23776]
Step 2 of 5: aspartate-semialdehyde dehydrogenase (EC 1.2.1.11). Genes: asd (BHQ18_19950, A0A1E3RG81)
  L-aspartate 4-semialdehyde + phosphate + NADP(+) = 4-phospho-L-aspartate + NADPH + H(+) [RHEA:24284]
Step 3 of 5: homoserine dehydrogenase (EC 1.1.1.3). Genes: BHQ18_16730 (A0A1E3RHJ8)
  L-homoserine + NAD(+) = L-aspartate 4-semialdehyde + NADH + H(+) [RHEA:15757]
  L-homoserine + NADP(+) = L-aspartate 4-semialdehyde + NADPH + H(+) [RHEA:15761]
Step 4 of 5: homoserine kinase (EC 2.7.1.39). Genes: thrB (BHQ18_16720, A0A1E3RG68)
  L-homoserine + ATP = O-phospho-L-homoserine + ADP + H(+) [RHEA:13985]
Step 5 of 5: threonine synthase (EC 4.2.3.1). Genes: BHQ18_16725 (A0A1E3RG75)
  O-phospho-L-homoserine + H2O = L-threonine + phosphate [RHEA:10840]

Pathway: L-threonine biosynthesis (amino-acid biosynthesis) in Mycolicibacterium flavescens.
